ecModel_batch_improved (Yeast-Species-GEMs, ec_Naumovozyma_castellii_GEM): ABC transporters
Organism: Naumovozyma castellii
10 reactions and 2 genes.

reaction | equation | compartment | EC | gene rule | PMID
fatty acyl-CoA transport via ABC system (C12:0) | ATP [cytoplasm] + H2O [cytoplasm] + lauroyl-CoA [cytoplasm] => ADP [cytoplasm] + H+ [cytoplasm] + lauroyl-CoA [peroxisome] + phosphate [cytoplasm] | several | - | G0V5T8_NAUCC and G0VBB3_NAUCC | -
fatty acyl-CoA transport via ABC system (C14:0) | ATP [cytoplasm] + H2O [cytoplasm] + myristoyl-CoA [cytoplasm] => ADP [cytoplasm] + H+ [cytoplasm] + myristoyl-CoA [peroxisome] + phosphate [cytoplasm] | several | - | G0V5T8_NAUCC and G0VBB3_NAUCC | -
fatty acyl-CoA transport via ABC system (C16:0) | ATP [cytoplasm] + H2O [cytoplasm] + palmitoyl-CoA [cytoplasm] => ADP [cytoplasm] + H+ [cytoplasm] + palmitoyl-CoA [peroxisome] + phosphate [cytoplasm] | several | - | G0V5T8_NAUCC and G0VBB3_NAUCC | -
fatty acyl-CoA transport via ABC system (C16:1) | ATP [cytoplasm] + H2O [cytoplasm] + palmitoleoyl-CoA(4-) [cytoplasm] => ADP [cytoplasm] + H+ [cytoplasm] + phosphate [cytoplasm] + palmitoleoyl-CoA(4-) [peroxisome] | several | - | G0V5T8_NAUCC and G0VBB3_NAUCC | -
fatty acyl-CoA transport via ABC system (C18:0) | ATP [cytoplasm] + H2O [cytoplasm] + stearoyl-CoA [cytoplasm] => ADP [cytoplasm] + H+ [cytoplasm] + phosphate [cytoplasm] + stearoyl-CoA [peroxisome] | several | - | G0V5T8_NAUCC and G0VBB3_NAUCC | -
fatty acyl-CoA transport via ABC system (C18:1) | ATP [cytoplasm] + H2O [cytoplasm] + oleoyl-CoA [cytoplasm] => ADP [cytoplasm] + H+ [cytoplasm] + oleoyl-CoA [peroxisome] + phosphate [cytoplasm] | several | - | G0V5T8_NAUCC and G0VBB3_NAUCC | -
fatty acyl-CoA transport via ABC system (C20:0) | ATP [cytoplasm] + H2O [cytoplasm] + icosanoyl-CoA [cytoplasm] => ADP [cytoplasm] + H+ [cytoplasm] + phosphate [cytoplasm] + icosanoyl-CoA [peroxisome] | several | - | G0V5T8_NAUCC and G0VBB3_NAUCC | -
fatty acyl-CoA transport via ABC system (C22:0) | ATP [cytoplasm] + H2O [cytoplasm] + docosanoyl-CoA [cytoplasm] => ADP [cytoplasm] + H+ [cytoplasm] + phosphate [cytoplasm] + docosanoyl-CoA [peroxisome] | several | - | G0V5T8_NAUCC and G0VBB3_NAUCC | -
fatty acyl-CoA transport via ABC system (C24:0) | ATP [cytoplasm] + H2O [cytoplasm] + tetracosanoyl-CoA [cytoplasm] => ADP [cytoplasm] + H+ [cytoplasm] + phosphate [cytoplasm] + tetracosanoyl-CoA [peroxisome] | several | - | G0V5T8_NAUCC and G0VBB3_NAUCC | -
fatty acyl-CoA transport via ABC system (C26:0) | ATP [cytoplasm] + H2O [cytoplasm] + hexacosanoyl-CoA [cytoplasm] => ADP [cytoplasm] + H+ [cytoplasm] + hexacosanoyl-CoA [peroxisome] + phosphate [cytoplasm] | several | - | G0V5T8_NAUCC and G0VBB3_NAUCC | -

Genes: G0V5T8_NAUCC, G0VBB3_NAUCC